AGORA2 Enhydrobacter aerosaccus ATCC 27094: Fatty acid oxidation
Organism: Enhydrobacter aerosaccus ATCC 27094
8 reactions and 14 genes.

- Acetyl-CoA + Butanoyl-CoA <=> 3-Oxohexanoyl-CoA + CoA in the cytosol. acetyl-CoA C-acyltransferase (butanoyl-CoA) (r) (EC 2.3.1.16), encoded by (Enhydrobacter_aerosaccus_ATCC_27094__.RAST.CDS.3891 or Enhydrobacter_aerosaccus_ATCC_27094__.RAST.CDS.3754 or Enhydrobacter_aerosaccus_ATCC_27094__.RAST.CDS.90 or Enhydrobacter_aerosaccus_ATCC_27094__.RAST.CDS.1203 or Enhydrobacter_aerosaccus_ATCC_27094__.RAST.CDS.1276 or Enhydrobacter_aerosaccus_ATCC_27094__.RAST.CDS.4470 or Enhydrobacter_aerosaccus_ATCC_27094__.RAST.CDS.5553) or (Enhydrobacter_aerosaccus_ATCC_27094__.RAST.CDS.4470 or Enhydrobacter_aerosaccus_ATCC_27094__.RAST.CDS.4912 or Enhydrobacter_aerosaccus_ATCC_27094__.RAST.CDS.2901 or Enhydrobacter_aerosaccus_ATCC_27094__.RAST.CDS.2254 or Enhydrobacter_aerosaccus_ATCC_27094__.RAST.CDS.1276 or Enhydrobacter_aerosaccus_ATCC_27094__.RAST.CDS.90).
- Acetyl-CoA + Hexanoyl-CoA (n-C6:0CoA) <=> 3-Oxooctanoyl-CoA + CoA in the cytosol. acetyl-CoA C-acyltransferase (hexanoyl-CoA) (r) (EC 2.3.1.16), encoded by Enhydrobacter_aerosaccus_ATCC_27094__.RAST.CDS.5553 or Enhydrobacter_aerosaccus_ATCC_27094__.RAST.CDS.4470 or Enhydrobacter_aerosaccus_ATCC_27094__.RAST.CDS.1203 or Enhydrobacter_aerosaccus_ATCC_27094__.RAST.CDS.1276 or Enhydrobacter_aerosaccus_ATCC_27094__.RAST.CDS.3754 or Enhydrobacter_aerosaccus_ATCC_27094__.RAST.CDS.3891 or Enhydrobacter_aerosaccus_ATCC_27094__.RAST.CDS.90.
- Acetyl-CoA + Octanoyl-CoA (n-C8:0CoA) <=> 3-Oxodecanoyl-CoA + CoA in the cytosol. acetyl-CoA C-acyltransferase (octanoyl-CoA) (r) (EC 2.3.1.16), encoded by Enhydrobacter_aerosaccus_ATCC_27094__.RAST.CDS.5553 or Enhydrobacter_aerosaccus_ATCC_27094__.RAST.CDS.4470 or Enhydrobacter_aerosaccus_ATCC_27094__.RAST.CDS.1203 or Enhydrobacter_aerosaccus_ATCC_27094__.RAST.CDS.1276 or Enhydrobacter_aerosaccus_ATCC_27094__.RAST.CDS.3754 or Enhydrobacter_aerosaccus_ATCC_27094__.RAST.CDS.3891 or Enhydrobacter_aerosaccus_ATCC_27094__.RAST.CDS.90.
- Acetyl-CoA + Decanoyl-CoA (n-C10:0CoA) <=> 3-Oxododecanoyl-CoA + CoA in the cytosol. acetyl-CoA C-acyltransferase (decanoyl-CoA) (r) (EC 2.3.1.16), encoded by Enhydrobacter_aerosaccus_ATCC_27094__.RAST.CDS.4470 or Enhydrobacter_aerosaccus_ATCC_27094__.RAST.CDS.5553 or Enhydrobacter_aerosaccus_ATCC_27094__.RAST.CDS.90 or Enhydrobacter_aerosaccus_ATCC_27094__.RAST.CDS.3754 or Enhydrobacter_aerosaccus_ATCC_27094__.RAST.CDS.3891 or Enhydrobacter_aerosaccus_ATCC_27094__.RAST.CDS.1276 or Enhydrobacter_aerosaccus_ATCC_27094__.RAST.CDS.1203.
- Acetyl-CoA + Dodecanoyl-CoA (n-C12:0CoA) <=> 3-Oxotetradecanoyl-CoA + CoA in the cytosol. acetyl-CoA C-acyltransferase (dodecanoyl-CoA) (r) (EC 2.3.1.16), encoded by Enhydrobacter_aerosaccus_ATCC_27094__.RAST.CDS.1276 or Enhydrobacter_aerosaccus_ATCC_27094__.RAST.CDS.1203 or Enhydrobacter_aerosaccus_ATCC_27094__.RAST.CDS.90 or Enhydrobacter_aerosaccus_ATCC_27094__.RAST.CDS.3891 or Enhydrobacter_aerosaccus_ATCC_27094__.RAST.CDS.3754 or Enhydrobacter_aerosaccus_ATCC_27094__.RAST.CDS.5553 or Enhydrobacter_aerosaccus_ATCC_27094__.RAST.CDS.4470.
- Acetyl-CoA + Tetradecanoyl-CoA (n-C14:0CoA) <=> 3-oxopalmitoyl-CoA(4-) + CoA in the cytosol. acetyl-CoA C-acyltransferase (tetradecanoyl-CoA) (r) (EC 2.3.1.16), encoded by Enhydrobacter_aerosaccus_ATCC_27094__.RAST.CDS.5553 or Enhydrobacter_aerosaccus_ATCC_27094__.RAST.CDS.4470 or Enhydrobacter_aerosaccus_ATCC_27094__.RAST.CDS.1276 or Enhydrobacter_aerosaccus_ATCC_27094__.RAST.CDS.1203 or Enhydrobacter_aerosaccus_ATCC_27094__.RAST.CDS.90 or Enhydrobacter_aerosaccus_ATCC_27094__.RAST.CDS.3891 or Enhydrobacter_aerosaccus_ATCC_27094__.RAST.CDS.3754.
- acyl carrier protein + Acetyl-CoA <=> Acetyl-ACP + CoA in the cytosol. Acetyl Coenzyme A Acp Transacylase (EC 2.3.1.38), encoded by Enhydrobacter_aerosaccus_ATCC_27094__.RAST.CDS.5043 and (Enhydrobacter_aerosaccus_ATCC_27094__.RAST.CDS.5247 or Enhydrobacter_aerosaccus_ATCC_27094__.RAST.CDS.1992).
- acyl carrier protein + Malonyl-CoA <=> CoA + Malonyl-[acyl-carrier protein] in the cytosol. Malonyl Coenzyme A-Acp Transacylase (EC 2.3.1.85), encoded by Enhydrobacter_aerosaccus_ATCC_27094__.RAST.CDS.5250.